Pathway: Thiamine metabolism - Thermoplasma acidophilum
KEGG pathway tac00730
Organism: Thermoplasma acidophilum (Prokaryotes > Archaea > Thermoplasmatota > Thermoplasma)
The steps and any description are KEGG's general ones. This genome's genes are matched to them by orthology.
Class: Metabolism > Metabolism of cofactors and vitamins

[Thiamine biosynthesis, archaea, AIR (+ NAD+) => TMP/TPP (module M00896, partly present)]
1) Glycine + NAD+ => ADP-5-ethyl-4-methylthiazole-2-carboxylate. Reaction R12026. No gene is listed for this step.
2) ADP-5-ethyl-4-methylthiazole-2-carboxylate => 2-(2-Carboxy-4-methylthiazol-5-yl)ethyl phosphate. Reaction R10711. No gene is listed for this step.
3) New starting compound: Aminoimidazole ribotide => 4-Amino-2-methyl-5-(phosphooxymethyl)pyrimidine. Reaction R03472. No gene is listed for this step.
4) 4-Amino-2-methyl-5-(phosphooxymethyl)pyrimidine => 4-Amino-5-hydroxymethyl-2-methylpyrimidine diphosphate. ATP + 4-Amino-2-methyl-5-(phosphooxymethyl)pyrimidine <=> ADP + 4-Amino-5-hydroxymethyl-2-methylpyrimidine diphosphate (R04509, EC 2.7.4.7). Catalysed by hydroxymethylpyrimidine/phosphomethylpyrimidine kinase: Ta1281.
5) 4-Amino-5-hydroxymethyl-2-methylpyrimidine diphosphate + 2-(2-Carboxy-4-methylthiazol-5-yl)ethyl phosphate => Thiamin monophosphate. 4-Amino-5-hydroxymethyl-2-methylpyrimidine diphosphate + 2-(2-Carboxy-4-methylthiazol-5-yl)ethyl phosphate <=> Thiamin monophosphate + Diphosphate + CO2 (R10712, EC 2.5.1.3). Catalysed by thiamine-phosphate pyrophosphorylase: Ta1277.
6) Thiamin monophosphate => Thiamin diphosphate. ATP + Thiamin monophosphate <=> ADP + Thiamin diphosphate (R00617, EC 2.7.4.16). Catalysed by thiamine-monophosphate kinase: Ta0526.

[Thiamine salvage pathway, HMP/HET => TMP (module M00899, partly present)]
1) 5-(2-Hydroxyethyl)-4-methylthiazole => 4-Methyl-5-(2-phosphooxyethyl)thiazole. Reaction R04448. No gene is listed for this step.
2) New starting compound: 4-Amino-5-hydroxymethyl-2-methylpyrimidine => 4-Amino-2-methyl-5-(phosphooxymethyl)pyrimidine. ATP + 4-Amino-5-hydroxymethyl-2-methylpyrimidine <=> ADP + 4-Amino-2-methyl-5-(phosphooxymethyl)pyrimidine (R03471, EC 2.7.1.49). Catalysed by hydroxymethylpyrimidine/phosphomethylpyrimidine kinase: Ta1281.
3) 4-Amino-2-methyl-5-(phosphooxymethyl)pyrimidine => 4-Amino-5-hydroxymethyl-2-methylpyrimidine diphosphate. Reaction R04509 (Ta1281), as in step 4 of module M00896.
4) 4-Amino-5-hydroxymethyl-2-methylpyrimidine diphosphate + 4-Methyl-5-(2-phosphooxyethyl)thiazole => Thiamin monophosphate. 4-Amino-5-hydroxymethyl-2-methylpyrimidine diphosphate + 4-Methyl-5-(2-phosphooxyethyl)thiazole <=> Diphosphate + Thiamin monophosphate (R03223, EC 2.5.1.3). Catalysed by thiamine-phosphate pyrophosphorylase: Ta1277.

[Further reactions]
Adenylyl-[sulfur-carrier protein] => Thiocarboxy-[sulfur-carrier protein]. [Enzyme]-S-sulfanylcysteine + Adenylyl-[sulfur-carrier protein] + Reduced acceptor <=> AMP + Thiocarboxy-[sulfur-carrier protein] + [Enzyme]-cysteine + Acceptor (R07461, EC 2.8.1.4). Catalysed by tRNA uracil 4-sulfurtransferase: Ta0506.
Thiamin diphosphate => Thiamin monophosphate. Thiamin diphosphate + H2O <=> Thiamin monophosphate + Orthophosphate (R00615, EC 3.6.1.15). Catalysed by nucleoside-triphosphatase: Ta0998.
Thiamin diphosphate => Thiamin triphosphate. Thiamin diphosphate + ADP <=> Thiamin triphosphate + AMP (R11319, EC 2.7.4.3). Catalysed by adenylate kinase: Ta1247.
